myoclonic dystonia 26
Mus musculus, Rat Genome Database disease ontology annotations

A myoclonic dystonia characterized by onset of myoclonic jerks affecting the upper limbs, progressing to dystonia with predominant involvement of the craniocervical regions, and has material basis in autosomal dominant inheritance of heterozygous mutation in the KCTD17 gene on chromosome 22q12.

Identifier: DOID:0090036
Synonyms: DYT26
Parent terms: is a autosomal dominant disease; is a myoclonic dystonia
Evidence codes: ISO sequence orthology

Genes annotated directly (1):
- Kctd17 (potassium channel tetramerisation domain containing 17): ISO from OMIM; ISO from ClinVar PMID:17576681
